Protein lipoylation via endogenous pathway in Actinomadura logoneensis

Class: Protein modification. Proteins placed by automatic annotation (unreviewed entries).

Sub-pathway: protein N(6)-(lipoyl)lysine from octanoyl-[acyl-carrier-protein]
Step 1 of 2: lipoyl(octanoyl) transferase (EC 2.3.1.181). Genes: lipB (DZF91_08275, A0A372JRY2)
  octanoyl-[ACP] + L-lysyl-[protein] = N(6)-octanoyl-L-lysyl-[protein] + holo-[ACP] + H(+) [RHEA:17665]
Step 2 of 2: lipoyl synthase (EC 2.8.1.8). Genes: lipA (DZF91_08265, A0A372JQ17)
  [[Fe-S] cluster scaffold protein carrying a second [4Fe-4S](2+) cluster] + N(6)-octanoyl-L-lysyl-[protein] + 2 oxidized [2Fe-2S]-[ferredoxin] + 2 S-adenosyl-L-methionine + 4 H(+) = [[Fe-S] cluster scaffold protein] + N(6)-[(R)-dihydrolipoyl]-L-lysyl-[protein] + 4 Fe(3+) + 2 hydrogen sulfide + 2 5'-deoxyadenosine + 2 L-methionine + 2 reduced [2Fe-2S]-[ferredoxin] [RHEA:16585]
